[NiFe] hydrogenase maturation in Cronobacter turicensis z3032

Class: Protein modification. Proteins placed by automatic annotation (unreviewed entries).

Member. Genes: hypF (Ctu_19060, C9Y2V5)
  C-terminal L-cysteinyl-[HypE protein] + carbamoyl phosphate + ATP + H2O = C-terminal S-carboxamide-L-cysteinyl-[HypE protein] + AMP + phosphate + diphosphate + H(+) [RHEA:55636]
Other members. Genes: hypC (Ctu_18910, C9Y2U0)
